UMP biosynthesis via salvage pathway in Labrus bergylta

Class: Pyrimidine metabolism. Proteins placed by automatic annotation (unreviewed entries).

Sub-pathway: UMP from uridine
Step 1 of 1: uridine/cytidine kinase (EC 2.7.1.48). Genes: ENSLBEG00000012340.1 (A0A3Q3F7P6), ENSLBEG00000013904.1 (A0A3Q3FD89), ENSLBEG00000016486.1 (A0A3Q3MMG0), ENSLBEG00000023559.1 (A0A3Q3NAW7)
  uridine + ATP = UMP + ADP + H(+) [RHEA:16825]
  cytidine + ATP = CMP + ADP + H(+) [RHEA:24674]
Step 1 of 1: uridine/cytidine kinase (EC 2.7.1.48). Genes: ENSLBEG00000001017.1 (A0A3Q3E2X1), ENSLBEG00000010696.1 (A0A3Q3F214), ENSLBEG00000012340.1 (A0A3Q3F7L6), ENSLBEG00000013904.1 (A0A3Q3FFS8), ENSLBEG00000016486.1 (A0A3Q3FPS8)
  cytidine + ATP = CMP + ADP + H(+) [RHEA:24674]
  uridine + ATP = UMP + ADP + H(+) [RHEA:16825]

Sub-pathway: uracil from uridine (phosphorylase route)
Step 1 of 1: uridine phosphorylase (EC 2.4.2.3); pyrimidine-nucleoside phosphorylase (EC 2.4.2.2). Genes: ENSLBEG00000021488.1 (A0A3Q3G9W6), ENSLBEG00000024391.1 (A0A3Q3GLV4)
  uridine + phosphate = alpha-D-ribose 1-phosphate + uracil [RHEA:24388]
